nitrate reduction II (assimilatory)

Organism: Zea mays Il14H
Source: MaizeGDB_E2P2_Il14H E2P2 pathway table (computationally predicted pathway/genome database)

Identifier: PWY-381
Synonyms: nitrate assimilation
Pathway class: Nitrate Reduction
Evidence in the reference record: computational

Summary (from the reference record of this pathway):
In plants, nitrate is an important source of nitrogen. Nitrate assimilation begins with the uptake of nitrate from the soil by the root. Root epidermal and cortical cells are the first to actively transport nitrate into their cytosols. Nitrate then crosses the endodermis of the root and is released into the xylem. After long distance transport up the xylem, nitrate is again actively transported into the cells of the leaf. Once in the cell, nitrate can be stored in the vacuole (due to toxicity) or reduced to nitrite by the enzyme nitrate reductase (NR). Nitrite is transported into the chloroplast, where it is reduced to ammonia by nitrite reductase (NiR). The final step of the pathway is the incorporation of ammonia into glutamine by glutamine synthetase.

Steps:
1. H+ + nitrate + NADH => nitrite + H2O + NAD+ (EC 1.7.1.1; NITRATE-REDUCTASE-NADH-RXN)
   enzyme: nitrate reductase (NADH), encoded by Zm00028ab038360, Zm00028ab118580, Zm00028ab181560
2. nitrite + 6 reduced ferredoxin [iron-sulfur] cluster + 8 H+ => ammonium + 2 H2O + 6 oxidized ferredoxin [iron-sulfur] cluster (EC 1.7.7.1; FERREDOXIN--NITRITE-REDUCTASE-RXN)
   enzyme: ferredoxin--nitrite reductase, encoded by Zm00028ab199230, Zm00028ab263350
3. ammonium + L-glutamate + ATP => H+ + L-glutamine + ADP + phosphate (EC 6.3.1.2; GLUTAMINESYN-RXN)
   enzyme: glutamine synthetase, encoded by Zm00028ab009390, Zm00028ab047750, Zm00028ab055580, Zm00028ab195900, Zm00028ab261210, Zm00028ab400320, Zm00028ab410090, Zm00028ab445010

Genes (13): Zm00028ab038360, Zm00028ab118580, Zm00028ab181560, Zm00028ab199230, Zm00028ab263350, Zm00028ab009390, Zm00028ab047750, Zm00028ab055580, Zm00028ab195900, Zm00028ab261210, Zm00028ab400320, Zm00028ab410090, Zm00028ab445010
